Pathway: Cobalamin transport and metabolism - Veillonella parvula
KEGG pathway vpr04980
Organism: Veillonella parvula (Prokaryotes > Bacteria > other Bacillota > Veillonella)
Projected from a reference pathway through KEGG orthologs, so not all of it need apply to this organism.
Class: Organismal Systems > Digestive system

Interactions and regulation (reference wiring, genes placed by orthology)
* Key: -> activation, -| inhibition, => induced expression, =| repressed expression, --- binding, -+- dissociation, ..> indirect effect, -/- lost interaction, ... state change.
* Vpar_0903 [MMAB] -> Cob(II)alamin (binding/association)
* Cobamide coenzyme -> Vpar_1762 [MUT]/Vpar_1763 [MUT]
* Cobamide coenzyme --- Vpar_1246 [MMAA]/Vpar_1761 [MMAA]
* Vpar_1246 [MMAA]/Vpar_1761 [MMAA] --- Vpar_1762 [MUT]/Vpar_1763 [MUT]

Genes
* Vpar_0903: ATP/cobalamin adenosyltransferase [K00798; EC 2.5.1.17]
* Vpar_1246: LAO/AO transport system ATPase [K07588; EC 3.6.5.-]
* Vpar_1761: LAO/AO transport system ATPase [K07588; EC 3.6.5.-]
* Vpar_1762: methylmalonyl-CoA mutase, large subunit [K01847; EC 5.4.99.2]
* Vpar_1763: methylmalonyl-CoA mutase [K01847; EC 5.4.99.2]
* Vpar_1850: homocysteine S-methyltransferase [K00548; EC 2.1.1.13]
